Mesorhizobium sp. L-2-11

Carbohydrate-active enzymes of this genome, by CAZy family (locus or protein name [GenBank protein]).
Taxonomy ID: 2744521
Lineage: cellular organisms; Bacteria; Pseudomonadati; Pseudomonadota; Alphaproteobacteria; Hyphomicrobiales; Phyllobacteriaceae; Mesorhizobium; unclassified Mesorhizobium
Glycoside Hydrolases (GH) in 42 proteins; GlycosylTransferases (GT) in 70 proteins; Polysaccharide Lyases (PL) in 1 proteins; Carbohydrate Esterases (CE) in 6 proteins; Carbohydrate-Binding Modules (CBM) in 5 proteins

GH1 (1): MesoLjLa_26010 (fragment) [BCH15750.1]
GH3 (1): MesoLjLa_32170 [BCH16366.1]
GH4 (2): MesoLjLa_20290 (MelA) [BCH15178.1]; MesoLjLa_20360 (Agal2) [BCH15185.1]
GH5 (2): MesoLjLa_23680 [BCH15517.1]; MesoLjLa_10750 [BCH14224.1]
GH13 (2): MesoLjLa_03080 [BCH13457.1]; MesoLjLa_50700 [BCH18219.1]
GH15 (1): MesoLjLa_08680 [BCH14017.1]
GH16 (4): MesoLjLa_39630 [BCH17112.1]; MesoLjLa_48420 [BCH17991.1]; MesoLjLa_02020 [BCH13351.1]; MesoLjLa_47870 [BCH17936.1]
GH23 (6): MesoLjLa_11490 [BCH14298.1]; MesoLjLa_58800 [BCH19029.1]; MesoLjLa_51280 [BCH18277.1]; MesoLjLa_20780 [BCH15227.1]; MesoLjLa_28470 [BCH15996.1]; MesoLjLa_45530 [BCH17702.1]
GH25 (4): MesoLjLa_45500 [BCH17699.1]; MesoLjLa_28380 [BCH15987.1]; MesoLjLa_52130 [BCH18362.1]; MesoLjLa_37310 [BCH16880.1]
GH32 (1): MesoLjLa_30000 (CscA) [BCH16149.1]
GH102 (1): MesoLjLa_06960 [BCH13845.1]
GH103 (4): MesoLjLa_00610 [BCH13210.1]; MesoLjLa_28370 [BCH15986.1]; MesoLjLa_16790 [BCH14828.1]; MesoLjLa_07480 [BCH13897.1]
GH105 (1): MesoLjLa_22470 [BCH15396.1]
GH127 (1): MesoLjLa_43080 [BCH17457.1]
GH144 (1): MesoLjLa_02110 [BCH13360.1]
GH176 (3): MesoLjLa_49800 [BCH18129.1]; MesoLjLa_35540 [BCH16703.1]; MesoLjLa_08220 [BCH13971.1]
GH188 (1): MesoLjLa_22520 [BCH15401.1]
GHnc (2): MesoLjLa_26100 [BCH15759.1]; MesoLjLa_27920 [BCH15941.1]
GT1 (4): MesoLjLa_08760 [BCH14025.1]; MesoLjLa_17880 [BCH14937.1]; MesoLjLa_08830 [BCH14032.1]; MesoLjLa_17900 [BCH14939.1]
GT2 (18): MesoLjLa_15670 [BCH14716.1]; MesoLjLa_25090 [BCH15658.1]; MesoLjLa_02040 [BCH13353.1]; MesoLjLa_49090 [BCH18058.1]; MesoLjLa_01920 [BCH13341.1]; MesoLjLa_01930 [BCH13342.1]; MesoLjLa_56590 [BCH18808.1]; MesoLjLa_50010 (fragment) [BCH18150.1]; MesoLjLa_49330 [BCH18082.1]; MesoLjLa_48440 [BCH17993.1]; MesoLjLa_24830 (fragment) [BCH15632.1]; MesoLjLa_42980 (fragment) [BCH17447.1]; MesoLjLa_48490 [BCH17998.1]; MesoLjLa_25110 [BCH15660.1]; MesoLjLa_25080 [BCH15657.1]; MesoLjLa_50020 (fragment) [BCH18151.1]; MesoLjLa_59000 (NodC) [BCH19049.1]; MesoLjLa_01910 [BCH13340.1]
GT2+CEnc (1): MesoLjLa_17650 (fragment) [BCH14914.1]
GT4 (27): MesoLjLa_17810 [BCH14930.1]; MesoLjLa_35550 [BCH16704.1]; MesoLjLa_17890 [BCH14938.1]; MesoLjLa_23660 [BCH15515.1]; MesoLjLa_48970 [BCH18046.1]; MesoLjLa_47540 [BCH17903.1]; MesoLjLa_47670 [BCH17916.1]; MesoLjLa_48460 (fragment) [BCH17995.1]; MesoLjLa_49810 (fragment) [BCH18130.1]; MesoLjLa_49340 [BCH18083.1]; MesoLjLa_19930 [BCH15142.1]; MesoLjLa_25060 [BCH15655.1]; MesoLjLa_01980 [BCH13347.1]; MesoLjLa_41450 (fragment) [BCH17294.1]; MesoLjLa_26040 (fragment) [BCH15753.1]; MesoLjLa_48950 [BCH18044.1]; MesoLjLa_48350 (fragment) [BCH17984.1]; MesoLjLa_48390 [BCH17988.1]; MesoLjLa_49110 [BCH18060.1]; MesoLjLa_30020 (MfpsA) [BCH16151.1]; MesoLjLa_26030 (fragment) [BCH15752.1]; MesoLjLa_50970 (fragment) [BCH18246.1]; MesoLjLa_19190 (WbmA) (fragment) [BCH15068.1]; MesoLjLa_48920 [BCH18041.1]; MesoLjLa_23570 [BCH15506.1]; MesoLjLa_48370 (fragment) [BCH17986.1]; MesoLjLa_50070 [BCH18156.1]
GT5 (1): MesoLjLa_50730 (GlgA) [BCH18222.1]
GT9 (2): MesoLjLa_20580 [BCH15207.1]; MesoLjLa_20570 [BCH15206.1]
GT19 (1): MesoLjLa_35290 [BCH16678.1]
GT20 (1): MesoLjLa_35530 [BCH16702.1]
GT21 (1): MesoLjLa_62630 [BCH19412.1]
GT26 (2): MesoLjLa_23630 [BCH15512.1]; MesoLjLa_56570 [BCH18806.1]
GT28 (1): MesoLjLa_28590 (MurG) [BCH16008.1]
GT30 (1): MesoLjLa_42930 [BCH17442.1]
GT35 (1): MesoLjLa_50760 [BCH18225.1]
GT51 (6): MesoLjLa_04300 [BCH13579.1]; MesoLjLa_46030 [BCH17752.1]; MesoLjLa_38000 [BCH16949.1]; MesoLjLa_15060 [BCH14655.1]; MesoLjLa_11530 (MtgA) [BCH14302.1]; MesoLjLa_27840 [BCH15933.1]
GT84+GH189+GH94 (1): MesoLjLa_42510 [BCH17400.1]
GT119 (1): MesoLjLa_28580 [BCH16007.1]
GTnc (1): MesoLjLa_52380 [BCH18387.1]
PL12 (1): MesoLjLa_23690 [BCH15518.1]
CE4 (2): MesoLjLa_02920 [BCH13441.1]; MesoLjLa_58940 (NodB) (fragment) [BCH19043.1]
CE7 (1): MesoLjLa_56070 [BCH18756.1]
CE9 (1): MesoLjLa_05800 [BCH13729.1]
CE11 (1): MesoLjLa_28660 (LpxC) [BCH16015.1]
CBM48+GH13 (2): MesoLjLa_50710 [BCH18220.1]; MesoLjLa_50750 (GlgB) [BCH18224.1]
CBM50 (2): MesoLjLa_03680 [BCH13517.1]; MesoLjLa_45030 [BCH17652.1]
CBM50+CBM50 (1): MesoLjLa_32260 [BCH16375.1]